Porphyrin metabolism - Amycolatopsis mediterranei S699
KEGG pathway amn00860
Organism: Amycolatopsis mediterranei S699 (Prokaryotes > Bacteria > Actinomycetota > Amycolatopsis)
Derived from the reference map by orthology, which does not show that the pathway is active here.
Class: Metabolism > Metabolism of cofactors and vitamins

Porphyrins are a group of chemical compounds with the backbone ring structure consisting of four linked pyrrole units. Metal complexes of porphyrins, as well as those of corrinoids with the one-carbon shorter ring structure, play important biological roles. They include iron-containing heme, magnesium-containing chlorophyll, nickel-containing coenzyme F430 and cobalt-containing cobamide (such as vitamin B12 coenzyme) as shown in this map.

[Heme biosynthesis, plants and bacteria, glutamate => heme (module M00121, complete in this genome)]
Step 1: L-Glutamate => L-Glutamyl-tRNA(Glu). tRNA(Glu) + L-Glutamate + ATP <=> L-Glutamyl-tRNA(Glu) + Diphosphate + AMP (R05578, EC 6.1.1.17). Catalysed by glutamyl-tRNA synthetase: gltX (RAM_21065).
Step 2: L-Glutamyl-tRNA(Glu) => (S)-4-Amino-5-oxopentanoate. L-Glutamyl-tRNA(Glu) + NADPH + H+ <=> (S)-4-Amino-5-oxopentanoate + tRNA(Glu) + NADP+ (R04109, EC 1.2.1.70). Catalysed by glutamyl-tRNA reductase: hemA (RAM_02465).
Step 3: (S)-4-Amino-5-oxopentanoate => 5-Aminolevulinate. 5-Aminolevulinate <=> (S)-4-Amino-5-oxopentanoate (R02272, EC 5.4.3.8). Catalysed by glutamate-1-semialdehyde 2,1-aminomutase: RAM_02535, RAM_02870.
Step 4: 5-Aminolevulinate => Porphobilinogen. 2 5-Aminolevulinate <=> Porphobilinogen + 2 H2O (R00036, EC 4.2.1.24). Catalysed by porphobilinogen synthase: RAM_02490.
Step 5: Porphobilinogen => Hydroxymethylbilane. 4 Porphobilinogen + H2O <=> Hydroxymethylbilane + 4 Ammonia (R00084, EC 2.5.1.61). Catalysed by hydroxymethylbilane synthase: hemC (RAM_02470).
Step 6: Hydroxymethylbilane => Uroporphyrinogen III. Hydroxymethylbilane <=> Uroporphyrinogen III + H2O (R03165, EC 4.2.1.75). Catalysed by uroporphyrinogen-III synthase: RAM_05720, RAM_05745; uroporphyrinogen III methyltransferase / synthase: RAM_02475.
Step 7: Uroporphyrinogen III => Coproporphyrinogen III. Uroporphyrinogen III <=> Coproporphyrinogen III + 4 CO2 (R03197, EC 4.1.1.37). Catalysed by uroporphyrinogen decarboxylase: RAM_13435.
Step 8: Coproporphyrinogen III => Protoporphyrinogen IX. Coproporphyrinogen III + Oxygen <=> Protoporphyrinogen IX + 2 CO2 + 2 H2O (R03220, EC 1.3.3.3). Catalysed by coproporphyrinogen III oxidase: RAM_14170.
Step 9: Protoporphyrinogen IX => Protoporphyrin. Protoporphyrinogen IX + 3 Oxygen <=> Protoporphyrin + 3 Hydrogen peroxide (R03222, EC 1.3.3.4). Catalysed by protoporphyrinogen/coproporphyrinogen III oxidase: RAM_13440. Alternatively: Protoporphyrinogen IX + 3 Quinone <=> Protoporphyrin + 3 Hydroquinone (R09489, EC 1.3.5.3). Catalysed by menaquinone-dependent protoporphyrinogen oxidase: RAM_21165.
Step 10: Protoporphyrin => Heme. Protoporphyrin + Fe2+ <=> Heme + 2 H+ (R00310, EC 4.98.1.1). Catalysed by protoporphyrin/coproporphyrin ferrochelatase: hemH (RAM_25135).

[Heme biosynthesis, bacteria, glutamyl-tRNA => coproporphyrin III => heme (module M00926, complete in this genome)]
Step 1: L-Glutamyl-tRNA(Glu) => (S)-4-Amino-5-oxopentanoate. Reaction R04109 (hemA), as in step 2 of module M00121.
Step 2: (S)-4-Amino-5-oxopentanoate => 5-Aminolevulinate. Reaction R02272 (RAM_02535, RAM_02870), as in step 3 of module M00121.
Step 3: 5-Aminolevulinate => Porphobilinogen. Reaction R00036 (RAM_02490), as in step 4 of module M00121.
Step 4: Porphobilinogen => Hydroxymethylbilane. Reaction R00084 (hemC), as in step 5 of module M00121.
Step 5: Hydroxymethylbilane => Uroporphyrinogen III. Reaction R03165 (RAM_05720, RAM_05745, RAM_02475), as in step 6 of module M00121.
Step 6: Uroporphyrinogen III => Coproporphyrinogen III. Reaction R03197 (RAM_13435), as in step 7 of module M00121.
Step 7: Coproporphyrinogen III => Coproporphyrin III. Coproporphyrinogen III + 3 Oxygen <=> Coproporphyrin III + 3 Hydrogen peroxide (R04178, EC 1.3.3.15). Catalysed by protoporphyrinogen/coproporphyrinogen III oxidase: RAM_13440.
Step 8: Coproporphyrin III => Fe-coproporphyrin III. Fe-coproporphyrin III + 2 H+ <=> Coproporphyrin III + Fe2+ (R11329, EC 4.99.1.9). Catalysed by protoporphyrin/coproporphyrin ferrochelatase: hemH.
Step 9: Fe-coproporphyrin III => Heme. Fe-coproporphyrin III + 2 Hydrogen peroxide <=> Heme + 2 CO2 + 4 H2O (R11522, EC 1.3.98.5). Catalysed by hydrogen peroxide-dependent heme synthase: RAM_13445.

[Siroheme biosynthesis, glutamyl-tRNA => siroheme (module M00846, complete in this genome)]
Step 1: L-Glutamyl-tRNA(Glu) => (S)-4-Amino-5-oxopentanoate. Reaction R04109 (hemA), as in step 2 of module M00121.
Step 2: (S)-4-Amino-5-oxopentanoate => 5-Aminolevulinate. Reaction R02272 (RAM_02535, RAM_02870), as in step 3 of module M00121.
Step 3: 5-Aminolevulinate => Porphobilinogen. Reaction R00036 (RAM_02490), as in step 4 of module M00121.
Step 4: Porphobilinogen => Hydroxymethylbilane. Reaction R00084 (hemC), as in step 5 of module M00121.
Step 5: Hydroxymethylbilane => Uroporphyrinogen III. Reaction R03165 (RAM_05720, RAM_05745, RAM_02475), as in step 6 of module M00121.
Step 6: Uroporphyrinogen III => Precorrin 2. 2 S-Adenosyl-L-methionine + Uroporphyrinogen III <=> 2 S-Adenosyl-L-homocysteine + Precorrin 2 (R03194, EC 2.1.1.107). Catalysed by uroporphyrin-III C-methyltransferase / precorrin-2 dehydrogenase / sirohydrochlorin ferrochelatase: RAM_25450; uroporphyrinogen III methyltransferase / synthase: RAM_02475.
Step 7: Precorrin 2 => Sirohydrochlorin. Precorrin 2 + NAD+ <=> Sirohydrochlorin + NADH + H+ (R03947, EC 1.3.1.76). Catalysed by uroporphyrin-III C-methyltransferase / precorrin-2 dehydrogenase / sirohydrochlorin ferrochelatase: RAM_25450.
Step 8: Sirohydrochlorin => Siroheme. Siroheme + 2 H+ <=> Fe2+ + Sirohydrochlorin (R02864, EC 4.99.1.4). Catalysed by uroporphyrin-III C-methyltransferase / precorrin-2 dehydrogenase / sirohydrochlorin ferrochelatase: RAM_25450.

[Further reactions]
- Uroporphyrinogen I => Coproporphyrinogen I. Uroporphyrinogen I <=> Coproporphyrinogen I + 4 CO2 (R04972, EC 4.1.1.37). Catalysed by uroporphyrinogen decarboxylase: RAM_13435.
- Heme => Heme O. Heme + H2O + trans,trans-Farnesyl diphosphate <=> Heme O + Diphosphate (R07411, EC 2.5.1.141). Catalysed by heme o synthase: RAM_14280.
- Heme O => Heme A. Heme O + H2O + 2 Acceptor <=> Heme A + 2 Reduced acceptor (R07412, EC 1.17.99.9). Catalysed by heme a synthase: RAM_14350.

[Compounds on the reference map, across all species]
L-Glutamate; Heme; Glycine; L-Threonine; Cobamide coenzyme; 5-Aminolevulinate; Bilirubin; Biliverdin; Cytochrome c; Cob(II)alamin; Siroheme; Cob(I)alamin; Porphobilinogen; Aquacob(III)alamin; Hydroxymethylbilane; Uroporphyrinogen III; Protoporphyrinogen IX; Hemoglobin; Chlorophyllide; Protoporphyrin; Precorrin 2; Uroporphyrin III; 4,5-Dioxopentanoate; Cyanocobalamin; Protochlorophyllide; L-Glutamyl-tRNA(Glu); Transferrin[Fe(II)]2; Dimethylbenzimidazole; Transferrin[Fe(III)]2; (R)-1-Aminopropan-2-ol; Coproporphyrinogen III; Aminoimidazole ribotide; Magnesium protoporphyrin; (S)-4-Amino-5-oxopentanoate; D-1-Aminopropan-2-ol O-phosphate; Magnesium protoporphyrin monomethyl ester; N1-(5-Phospho-alpha-D-ribosyl)-5,6-dimethylbenzimidazole; Chlorophyll a; Chlorophyll b; Uroporphyrinogen I; Uroporphyrin I; Coproporphyrinogen I; Coproporphyrin I; Coproporphyrin III; Precorrin 3A; Cobyrinate; Cobinamide; alpha-Ribazole; Coenzyme F430; Sirohydrochlorin; Apoferritin; Apotransferrin; Oxyhemoglobin; Myoglobin; Cytochrome a; Catalase; Peroxidase; (3Z)-Phycocyanobilin; Bilirubin beta-diglucuronide; L-Urobilinogen; I-Urobilinogen; D-Urobilinogen; L-Urobilin; Urobilin; D-Urobilin; Pheophytin a; Bacteriopheophytin; (3Z)-Phycoerythrobilin; (3Z)-Phytochromobilin; Precorrin 6Y; Precorrin 6X; Hydrogenobyrinate; Precorrin 3B; Precorrin 4; Precorrin 8X; Precorrin 5; Hydrogenobyrinate a,c diamide; Cob(II)yrinate a,c diamide; Cob(I)yrinate a,c diamide; Adenosyl cobyrinate a,c diamide; Adenosyl cobyrinate hexaamide; Adenosyl cobinamide; Adenosyl cobinamide phosphate; Adenosine-GDP-cobinamide; Bacteriochlorophyll a; Bacteriochlorophyll b; Cobalt-sirohydrochlorin; Cobalt-precorrin 4; Cobalt-precorrin 6; Cobalt-dihydro-precorrin 6; Cobalt-precorrin 8; 15,16-Dihydrobiliverdin; 13(1)-Hydroxy-magnesium-protoporphyrin IX 13-monomethyl ester; 13(1)-Oxo-magnesium-protoporphyrin IX 13-monomethyl ester; Divinylprotochlorophyllide; Divinyl chlorophyllide a; Divinylchlorophyll a; Zn-Bacteriochlorophyll a; L-Threonine O-3-phosphate; Fe2+; Fe3+; Heme A; Heme O; Cobalt-precorrin 5A; Cobalt-precorrin 5B; Cobalt-precorrin 7; 7(1)-Hydroxychlorophyllide a; Chlorophyllide b; Cobalt-factor III; Pheophorbide a; Red chlorophyll catabolite; Pyropheophorbide a; Primary fluorescent chlorophyll catabolite; 7(1)-Hydroxychlorophyll a; 3-Vinylbacteriochlorophyllide a; 3-Hydroxyethylbacteriochlorophyllide a; 3-Hydroxyethylchlorophyllide a; Bacteriochlorophyllide a; Bacteriochlorophyllide b; 8-Ethyl-12-methyl-3-vinylbacteriochlorophyllide d; Bacteriochlorophyllide d; Bacteriochlorophyllide c; Bacteriochlorophyll d; Bacteriochlorophyll c; Ferritin; 5-Oxo-delta-bilirubin; Geranylgeranyl bacteriochlorophyllide a; Fe-coproporphyrin III; 8,12-Diethyl-3-vinylbacteriochlorophyllide d; 12-Ethyl-8-propyl-3-vinylbacteriochlorophyllide d; 12-Ethyl-8-isobutyl-3-vinylbacteriochlorophyllide d; 8-Ethyl-12-methylbacteriochlorophyllide d; 8,12-Diethylbacteriochlorophyllide d; 12-Ethyl-8-propylbacteriochlorophyllide d; 12-Ethyl-8-isobutylbacteriochlorophyllide d; Geranylgeranyl bacteriochlorophyllide b; Nickel-sirohydrochlorin; Nickel-sirohydrochlorin a,c-diamide; 15,17(3)-Seco-F430-17(3)-acid; Bacteriochlorophyllide e; Biliverdin-IX-delta; Biliverdin-IX-beta; 5-Hydroxybenzimidazole; 12,18-Didecarboxysiroheme; Dihydro-heme d1; Heme d1; 5-Methoxybenzimidazole; 5-Methoxy-6-methylbenzimidazole

[Modules complete in this genome]
- Heme biosynthesis, plants and bacteria, glutamate => heme (M00121)
- Cobalamin biosynthesis, cobyrinate a,c-diamide => cobalamin (M00122)
- Siroheme biosynthesis, glutamyl-tRNA => siroheme (M00846)
- Heme biosynthesis, bacteria, glutamyl-tRNA => coproporphyrin III => heme (M00926)

[Related pathways]
- Purine metabolism; Alanine, aspartate and glutamate metabolism; Glycine, serine and threonine metabolism; Riboflavin metabolism
